A KEGG organism pathway
Organism: Cellulophaga baltica NN016038 (Prokaryotes > Bacteria > Bacteroidota > Cellulophaga)
The steps and any description are KEGG's general ones. This genome's genes are matched to them by orthology.

Reactions
alpha-Aminopropiononitrile => Alanine. alpha-Aminopropiononitrile + 2 H2O <=> Alanine + Ammonia (R03542, EC 3.5.5.1). Catalysed by nitrilase: M667_02710.
gamma-Amino-gamma-cyanobutanoate => Glutamate. gamma-Amino-gamma-cyanobutanoate + 2 H2O <=> Glutamate + Ammonia (R01887, EC 3.5.5.1). Catalysed by nitrilase: M667_02710.
L-Asparagine => L-Aspartate. L-Asparagine + H2O <=> L-Aspartate + Ammonia (R00485, EC 3.5.1.1). Catalysed by L-asparaginase: M667_07430.
3-Cyano-L-alanine => gamma-Glutamyl-beta-cyanoalanine. 3-Cyano-L-alanine + L-Glutamate <=> gamma-Glutamyl-beta-cyanoalanine + H2O (R03970, EC 2.3.2.2). Catalysed by gamma-glutamyltranspeptidase / glutathione hydrolase: M667_15500.
3-Aminopropiononitrile => gamma-Glutamyl-beta-aminopropiononitrile. 3-Aminopropiononitrile + L-Glutamate <=> gamma-Glutamyl-beta-aminopropiononitrile + H2O (R03971, EC 2.3.2.2). Catalysed by gamma-glutamyltranspeptidase / glutathione hydrolase: M667_15500.
Dhurrin => (S)-4-Hydroxymandelonitrile. Dhurrin + H2O <=> (S)-4-Hydroxymandelonitrile + beta-D-Glucose (R10035, EC 3.2.1.21). Catalysed by beta-glucosidase: M667_09880, M667_00220, M667_00010, M667_06400; beta-glucosidase: M667_01850.
Glycine <=> L-Serine. 5,10-Methylenetetrahydrofolate + Glycine + H2O <=> Tetrahydrofolate + L-Serine (R00945, EC 2.1.2.1). Catalysed by glycine hydroxymethyltransferase: glyA (M667_15015).
Prunasin => Mandelonitrile. Prunasin + H2O <=> Mandelonitrile + D-Glucose (R02558, EC 3.2.1.21). Catalysed by beta-glucosidase: M667_09880, M667_00220, M667_00010, M667_06400; beta-glucosidase: M667_01850.
Amygdalin => Prunasin. Prunasin + D-Glucose <=> Amygdalin + H2O (R02985, EC 3.2.1.21). Catalysed by beta-glucosidase: M667_09880, M667_00220, M667_00010, M667_06400; beta-glucosidase: M667_01850.
Lotaustralin => (2R)-2-Hydroxy-2-methylbutanenitrile. Lotaustralin + H2O <=> (2R)-2-Hydroxy-2-methylbutanenitrile + beta-D-Glucose (R10039, EC 3.2.1.21). Catalysed by beta-glucosidase: M667_09880, M667_00220, M667_00010, M667_06400; beta-glucosidase: M667_01850.
Linamarin => Acetone cyanohydrin. Linamarin + H2O <=> Acetone cyanohydrin + beta-D-Glucose (R10040, EC 3.2.1.21). Catalysed by beta-glucosidase: M667_09880, M667_00220, M667_00010, M667_06400; beta-glucosidase: M667_01850.

This pathway is Cyanoamino acid metabolism - Cellulophaga baltica NN016038.
KEGG pathway cbal00460
Class: Metabolism > Metabolism of other amino acids
